Lipid metabolism > sphingolipid biosynthesis > sphingoid long-chain base phosphate phosphatase
Zoysia japonica ssp. nagirizaki, MapMan bin assignment (PLAZA 5.0)

Identifier: 5.4.9
Parent bin: Lipid metabolism > sphingolipid biosynthesis

Genes assigned to this bin (1):
- Zjn_sc00013.1.g07610.1.sm.mkhc
